Organism: Pneumocystis carinii B80. Proteins placed by automatic annotation (unreviewed entries).

Sub-pathway: chorismate from D-erythrose 4-phosphate and phosphoenolpyruvate
Step 1 of 7: 3-deoxy-7-phosphoheptulonate synthase (EC 2.5.1.54). Genes: T552_00272 (A0A0W4ZTE3)
  D-erythrose 4-phosphate + phosphoenolpyruvate + H2O = 7-phospho-2-dehydro-3-deoxy-D-arabino-heptonate + phosphate [RHEA:14717]
Step 6 of 7: 3-phosphoshikimate 1-carboxyvinyltransferase (EC 2.5.1.19); 3-dehydroquinate synthase (EC 4.2.3.4); 3-dehydroquinate dehydratase (EC 4.2.1.10); shikimate dehydrogenase (NADP(+)) (EC 1.1.1.25); shikimate kinase (EC 2.7.1.71). Genes: T552_02909 (A0A0W4ZDH2)
  3-phosphoshikimate + phosphoenolpyruvate = 5-O-(1-carboxyvinyl)-3-phosphoshikimate + phosphate [RHEA:21256]
  7-phospho-2-dehydro-3-deoxy-D-arabino-heptonate = 3-dehydroquinate + phosphate [RHEA:21968]
  3-dehydroquinate = 3-dehydroshikimate + H2O [RHEA:21096]
  shikimate + NADP(+) = 3-dehydroshikimate + NADPH + H(+) [RHEA:17737]
  shikimate + ATP = 3-phosphoshikimate + ADP + H(+) [RHEA:13121]
Step 7 of 7: chorismate synthase (EC 4.2.3.5). Genes: T552_01056 (A0A0W4ZNA1)
  5-O-(1-carboxyvinyl)-3-phosphoshikimate = chorismate + phosphate [RHEA:21020]

Pathway: chorismate biosynthesis (metabolic intermediate biosynthesis) in Pneumocystis carinii B80.
